ABA biosynthesis and mediated signaling

Organism: Vigna angularis
Source: Plant Reactome R-VAN-3899368

Inferred computationally, by protein orthology, from the curated rice pathway; names of forms and residue numbers follow that pathway's proteins.

Part of: Hormone signaling, transport, and metabolism
Contains the pathways:
- Abscisic acid biosynthesis
- Abscisic acid (ABA) mediated signaling

Members (sub-pathways included) (20): LOC108320166, LOC108330572, LOC108331640, LOC108333042, LOC108333217, LOC108333278, LOC108337082, LOC108338030, LOC108338112, LOC108342274, LOC108343147, LR48_Vigan02g164100, LR48_Vigan03g254900, LR48_Vigan04g233900, LR48_Vigan06g036300, LR48_Vigan06g152300, LR48_Vigan07g043900, LR48_Vigan07g245200, LR48_Vigan08g062200, LR48_Vigan727s002300